Pathway: Penicillin and cephalosporin biosynthesis - Microbacterium galbinum
KEGG pathway mgab00311
Organism: Microbacterium galbinum (Prokaryotes > Bacteria > Actinomycetota > Microbacterium)
Genes are placed on KEGG's reference pathway by orthology. The organism may not use every step.
Only part of this genome's gene assignments is listed here.
Class: Metabolism > Biosynthesis of other secondary metabolites

Penicillins (Penams) and cephalosporins (cephems) are beta-lactam antibiotics containing 6-aminopenicillanate (6-APA) and 7-aminocephalosporanate (7-ACA) nuclei, respectively. 6-APA and 7-ACA are key intermediates for a variety of semisynthetic penicillin and cephalosporin derivatives. Penicillins are produced only by fungi, while cephalosporins (including cephamycins) are produced by fungi and bacteria. Both antibiotics are synthesized from L-2-aminoadipate, L-cysteine and L-valine through a common pathway. It starts with the condensation of these three amino acids by the non-ribosomal peptide synthetase to form the tripeptide delta-(L-2-aminoadipyl)-L-cysteinyl-D-valine (ACV). The linear ACV tripeptide is then converted to bicyclic isopenicillin N by isopenicillin N synthase, in which the beta-lactam ring is formed. Isopenicillin N is the branch point of penicillin and cephalosporin pathways.

## Reactions
Penicillin => Penicilloic acid. Penicillin + H2O <=> Penicilloic acid (R06363, EC 3.5.2.6). Catalysed by beta-lactamase class A: KV396_04720.
